# Terpenoid backbone biosynthesis - Proteiniborus sp. MB09-C3
KEGG pathway prom00900
Organism: Proteiniborus sp. MB09-C3 (Prokaryotes > Bacteria > Clostridia > Proteiniborus)
Genes are placed on KEGG's reference pathway by orthology. The organism may not use every step.
Only part of this genome's gene assignments is listed here.
Class: Metabolism > Metabolism of terpenoids and polyketides

[C5 isoprenoid biosynthesis, non-mevalonate pathway (module M00096, partly present)]
(1) D-Glyceraldehyde 3-phosphate + Pyruvate <=> 1-Deoxy-D-xylulose 5-phosphate. Pyruvate + D-Glyceraldehyde 3-phosphate <=> 1-Deoxy-D-xylulose 5-phosphate + CO2 (R05636, EC 2.2.1.7). Catalysed by 1-deoxy-D-xylulose-5-phosphate synthase: dxs (QO263_12595).
(2) 1-Deoxy-D-xylulose 5-phosphate => 2-C-Methyl-D-erythritol 4-phosphate. Reaction R05688.
(3) 2-C-Methyl-D-erythritol 4-phosphate => 4-(Cytidine 5'-diphospho)-2-C-methyl-D-erythritol. 2-C-Methyl-D-erythritol 4-phosphate + CTP <=> 4-(Cytidine 5'-diphospho)-2-C-methyl-D-erythritol + Diphosphate (R05633, EC 2.7.7.60). Catalysed by 2-C-methyl-D-erythritol 4-phosphate cytidylyltransferase: ispD (QO263_05230).
(4) 4-(Cytidine 5'-diphospho)-2-C-methyl-D-erythritol => 2-Phospho-4-(cytidine 5'-diphospho)-2-C-methyl-D-erythritol. 4-(Cytidine 5'-diphospho)-2-C-methyl-D-erythritol + ATP <=> 2-Phospho-4-(cytidine 5'-diphospho)-2-C-methyl-D-erythritol + ADP (R05634, EC 2.7.1.148). Catalysed by 4-diphosphocytidyl-2-C-methyl-D-erythritol kinase: ispE (QO263_00710).
(5) 2-Phospho-4-(cytidine 5'-diphospho)-2-C-methyl-D-erythritol => 2-C-Methyl-D-erythritol 2,4-cyclodiphosphate. 2-Phospho-4-(cytidine 5'-diphospho)-2-C-methyl-D-erythritol <=> 2-C-Methyl-D-erythritol 2,4-cyclodiphosphate + CMP (R05637, EC 4.6.1.12). Catalysed by 2-C-methyl-D-erythritol 2,4-cyclodiphosphate synthase: ispF (QO263_05240).
(6) 2-C-Methyl-D-erythritol 2,4-cyclodiphosphate => 1-Hydroxy-2-methyl-2-butenyl 4-diphosphate. 2-C-Methyl-D-erythritol 2,4-cyclodiphosphate + 2 Reduced ferredoxin <=> 1-Hydroxy-2-methyl-2-butenyl 4-diphosphate + H2O + 2 Oxidized ferredoxin (R08689, EC 1.17.7.1). Catalysed by (E)-4-hydroxy-3-methylbut-2-enyl-diphosphate synthase: ispG (QO263_12105). Alternatively: 1-Hydroxy-2-methyl-2-butenyl 4-diphosphate + H2O + Oxidized flavodoxin <=> 2-C-Methyl-D-erythritol 2,4-cyclodiphosphate + Reduced flavodoxin (R10859, EC 1.17.7.3). Catalysed by (E)-4-hydroxy-3-methylbut-2-enyl-diphosphate synthase: ispG.
(7) 1-Hydroxy-2-methyl-2-butenyl 4-diphosphate => Isopentenyl diphosphate. Reaction R05884.
(8) Isopentenyl diphosphate <=> Dimethylallyl diphosphate. Reaction R01123.

[C10-C20 isoprenoid biosynthesis, bacteria (module M00364, partly present)]
(1) Dimethylallyl diphosphate + Isopentenyl diphosphate => Geranyl diphosphate. Dimethylallyl diphosphate + Isopentenyl diphosphate <=> Diphosphate + Geranyl diphosphate (R01658, EC 2.5.1.1). Catalysed by geranylgeranyl diphosphate synthase, type II: QO263_12605.
(2) Geranyl diphosphate + Isopentenyl diphosphate => trans,trans-Farnesyl diphosphate. Geranyl diphosphate + Isopentenyl diphosphate <=> Diphosphate + trans,trans-Farnesyl diphosphate (R02003, EC 2.5.1.10). Catalysed by geranylgeranyl diphosphate synthase, type II: QO263_12605.
(3) trans,trans-Farnesyl diphosphate + Isopentenyl diphosphate => Geranylgeranyl diphosphate. trans,trans-Farnesyl diphosphate + Isopentenyl diphosphate <=> Diphosphate + Geranylgeranyl diphosphate (R02061, EC 2.5.1.29). Catalysed by geranylgeranyl diphosphate synthase, type II: QO263_12605.

[Further reactions]
  Acetyl-CoA <=> Acetoacetyl-CoA. 2 Acetyl-CoA <=> CoA + Acetoacetyl-CoA (R00238, EC 2.3.1.9). Catalysed by acetyl-CoA C-acetyltransferase: QO263_00270, QO263_00275, QO263_00300, QO263_00755, QO263_05165, QO263_09645, QO263_15240.
  trans,trans-Farnesyl diphosphate => di-trans,poly-cis-Undecaprenyl diphosphate. trans,trans-Farnesyl diphosphate + 8 Isopentenyl diphosphate <=> di-trans,poly-cis-Undecaprenyl diphosphate + 8 Diphosphate (R06447, EC 2.5.1.31). Catalysed by undecaprenyl diphosphate synthase: QO263_12085.
